# Vradi04g09020 targets

Organism: Vigna radiata
Source: PlantRegMap
Method: promoter motif matches that lie in conserved elements or pass the FunTFBS conservation filter

Targets with a functional binding site (FunTFBS) (32):
Vradi11g05870, Vradi05g18590, Vradi02g12690, Vradi02g06110, Vradi06g01420, Vradi11g02720, Vradi07g14940, Vradi01g05310, Vradi02g11080, Vradi0215s00040, Vradi01g00530, Vradi0086s00470, Vradi08g09590, Vradi0111s00180, Vradi0332s00180, Vradi0365s00010, Vradi01g00760, Vradi02g08050, Vradi09g03920, Vradi0158s00300, Vradi04g02780, Vradi0165s00120, Vradi02g04060, Vradi02g13140, Vradi11g08990,
Vradi0051s00030, Vradi02g04910, Vradi06g13110, Vradi03g05200, Vradi04g08590, Vradi02g04070, Vradi08g18310

Targets with a motif in a conserved element (58):
Vradi0083s01090, Vradi0111s00190, Vradi01g04950, Vradi01g06570, Vradi01g09580, Vradi01g12860, Vradi0228s00070, Vradi0261s00010, Vradi0298s00080, Vradi02g04590, Vradi02g12220, Vradi02g13290, Vradi02g14330, Vradi0335s00040, Vradi0357s00070, Vradi0363s00160, Vradi0385s00110, Vradi03g00160, Vradi03g06700, Vradi04g02440, Vradi05g01260, Vradi05g02110, Vradi05g09080, Vradi05g13010, Vradi05g16110,
Vradi06g02980, Vradi06g04240, Vradi06g14070, Vradi07g04060, Vradi07g06440, Vradi07g11450, Vradi07g17700, Vradi07g18740, Vradi07g23100, Vradi07g25940, Vradi07g27010, Vradi07g27840, Vradi07g29690, Vradi08g01650, Vradi08g04730, Vradi08g06590, Vradi08g10970, Vradi08g18640, Vradi08g21080, Vradi08g21920, Vradi09g00820, Vradi09g03530, Vradi09g07690, Vradi10g00960, Vradi10g06110,
Vradi10g07140, Vradi10g07350, Vradi10g10400, Vradi10g11820, Vradi11g01590, Vradi11g01710, Vradi11g01870, Vradi11g02510
